A KEGG organism pathway
Organism: Bacillus bombysepticus (Prokaryotes > Bacteria > Bacilli > Bacillus)
Projected from a reference pathway through KEGG orthologs, so not all of it need apply to this organism.

## Reactions
- Chloroacetic acid => Glycolate. Chloroacetic acid + H2O <=> Glycolate + Hydrochloric acid (R05287, EC 3.8.1.2). Catalysed by 2-haloacid dehalogenase: CY96_15715, CY96_26165.
- 4-Chlorocatechol => 5-Chloro-2-hydroxymuconic semialdehyde. 4-Chlorocatechol + Oxygen <=> 5-Chloro-2-hydroxymuconic semialdehyde (R05406, EC 1.13.11.2). Catalysed by catechol 2,3-dioxygenase: CY96_20975, CY96_16655.

The pathway described above: Chlorocyclohexane and chlorobenzene degradation - Bacillus bombysepticus
KEGG pathway bby00361
Class: Metabolism > Xenobiotics biodegradation and metabolism
